Organism: Amborella trichopoda
Source: AmborellaCyc enzyme list, placed on PMN pathways by enzyme name (computationally predicted pathway/genome database)

Reaction steps:
1. S-methyl-5'-thioadenosine + H2O => 5-(methylsulfanyl)-D-ribose + adenine (EC 3.2.2.9, 3.2.2.16)
   enzyme: 5'-methylthioadenosine nucleosidase, encoded by V1.0_SCAFFOLD00362.1, V1.0_SCAFFOLD00109.98, V1.0_SCAFFOLD00109.99, V1.0_SCAFFOLD00361.1
2. ATP + 5-(methylsulfanyl)-D-ribose => H+ + ADP + S-methyl-5-thio-α-D-ribose 1-phosphate (EC 2.7.1.100)
   enzyme: MTR kinase, encoded by V1.0_SCAFFOLD00015.51, V1.0_SCAFFOLD00015.22, V1.0_SCAFFOLD00015.42, V1.0_SCAFFOLD00015.43, V1.0_SCAFFOLD00015.50

Genes (9): V1.0_SCAFFOLD00362.1, V1.0_SCAFFOLD00109.98, V1.0_SCAFFOLD00109.99, V1.0_SCAFFOLD00361.1, V1.0_SCAFFOLD00015.51, V1.0_SCAFFOLD00015.22, V1.0_SCAFFOLD00015.42, V1.0_SCAFFOLD00015.43, V1.0_SCAFFOLD00015.50

The pathway described above is: S-methyl-5'-thioadenosine degradation I

Identifier: PWY-6754
Pathway class: S-methyl-5'-thioadenosine Degradation
Part of: L-methionine salvage cycle I (bacteria and plants); L-methionine salvage cycle II (plants)
Linked pathways: S-methyl-5'-thioadenosine -> spermine biosynthesis -> spermidine biosynthesis I
Evidence in the reference record: experimental
References: PMID 15557090

Summary (from the reference record of this pathway):
General Background S-methyl-5'-thioadenosine (MTA) is a side product in the biosynthesis of several important compounds. An important case is polyamine synthesis, where L-methionine is consumed through the utilization of S-adenosyl-L-methionine (SAM) in a reaction that releases MTA (see the pathway superpathway of polyamine biosynthesis II). MTA is a strong inhibitor of polyamine biosynthesis and transmethylation reactions, and its concentration needs to be tightly regulated. Another example is found in the pathogen Pseudomonas aeruginosa, where MTA is a by product in the synthesis of the autoinducer compounds PAI-1 and PAI-2 (see autoinducer AI-1 biosynthesis). To ensure that the pathways that produce MTA as a byproduct are not blocked, the organism must remove this compound. The most common way of achieving it is through the methionine salvage pathway, in which MTA is recycled through a series of reactions back to AMP and L-methionine. While the methionine salvage pathway is widely conserved, its initial steps, converting MTA to S-methyl-5-thio-α-D-ribose 1-phosphate, differ among microorganisms and plants (such as the bacteria Klebsiella pneumoniae [PMID 8694776] and Bacillus subtilis [PMID 12022921]), protozoans (such as Giardia intestinalis and Plasmodium falciparum [PMID 2854458]) and mammalian cells. The different routes employed by these organisms are described in the different pathways under S-methyl-5'-thioadenosine Degradation. About This Pathway This pathway is found mostly in bacteria and plants. In it MTA is degraded to S-methyl-5-thio-α-D-ribose 1-phosphate (MTRP) in two steps; MTA is initially cleaved to adenine and S-methyl-5-thio-D-ribose (MTR) by 5'-methylthioadenosine nucleosidase, followed by phosphorylation of MTR to MTRP by 5'-methylthioribose kinase.
